AGORA2 Intestinimonas massiliensis DSM 100417: Exchange/demand reaction
Organism: Intestinimonas massiliensis DSM 100417
134 reactions and 106 genes.
Reactions are grouped by the subsystem they have in other AGORA2 strains.

reaction | equation | compartment | EC | gene rule | PMID
DM_atp_c_: Demand for ATP, Cytosolic | ATP + H2O -> ADP + H+ + phosphate | cytoplasm | - | - | -
dreplication: DNA replication | -> DNA replication | cytoplasm | - | (BN2154_RS08205 and BN2154_RS06735 and BN2154_RS03735 and BN2154_RS03710 and BN2154_RS06575 and BN2154_RS06980 and BN2154_RS06545 and BN2154_RS03740 and BN2154_RS13955 and BN2154_RS08080 and BN2154_RS08075 and (BN2154_RS11965 or BN2154_RS12605 or BN2154_RS00330) and (BN2154_RS03195 or BN2154_RS03145 or BN2154_RS00060) and BN2154_RS12320 and BN2154_RS03700 and BN2154_RS03780) or BN2154_RS06865 or BN2154_RS07840 | -
pbiosynthesis: Protein biosynthesis | -> Protein biosynthesis | cytoplasm | - | (BN2154_RS02020 and BN2154_RS01960 and BN2154_RS03675 and BN2154_RS10675 and BN2154_RS07960 and BN2154_RS05325 and BN2154_RS07675 and BN2154_RS06775 and BN2154_RS01890 and BN2154_RS09515 and BN2154_RS02640 and BN2154_RS01930 and BN2154_RS12340 and BN2154_RS01975 and BN2154_RS01970 and BN2154_RS12580 and BN2154_RS03805 and BN2154_RS06630 and BN2154_RS07930 and BN2154_RS01460 and BN2154_RS08215 and BN2154_RS02850 and BN2154_RS07400 and BN2154_RS01965 and BN2154_RS02000 and BN2154_RS01940 and BN2154_RS05330 and BN2154_RS02015 and BN2154_RS03840 and BN2154_RS01990 and BN2154_RS08590 and BN2154_RS09060 and BN2154_RS01985 and BN2154_RS01920 and BN2154_RS14825 and BN2154_RS01885 and BN2154_RS07795 and BN2154_RS14835 and BN2154_RS00335 and BN2154_RS12275 and BN2154_RS03745 and BN2154_RS01925 and BN2154_RS04635 and BN2154_RS00325 and BN2154_RS01935 and BN2154_RS04640 and BN2154_RS07380 and BN2154_RS08000 and BN2154_RS06230 and BN2154_RS07670 and BN2154_RS01880 and (BN2154_RS06760 or BN2154_RS03800) and BN2154_RS07375 and BN2154_RS02010 and BN2154_RS13325 and BN2154_RS01955 and BN2154_RS02005 and BN2154_RS01980 and BN2154_RS02595 and BN2154_RS06235 and BN2154_RS01995 and BN2154_RS02680 and BN2154_RS01950 and BN2154_RS01875 and BN2154_RS06835 and BN2154_RS06765 and BN2154_RS01945 and BN2154_RS06635 and BN2154_RS12270 and BN2154_RS01865 and BN2154_RS06310 and BN2154_RS06770) or BN2154_RS07370 or BN2154_RS06225 or BN2154_RS02860 or BN2154_RS07385 | -
rtranscription: RNA transcription | -> RNA transcription | cytoplasm | - | BN2154_RS01870 and BN2154_RS12865 and (BN2154_RS06215 or BN2154_RS06220) and BN2154_RS03750 and (BN2154_RS06220 or BN2154_RS06215) and BN2154_RS06870 and BN2154_RS06565 | -
Boundary reactions, cytoplasm, both ways: 4,5-dihydroxy-2,3-pentanedione; Produced biomass; Peptidoglycan polymer (n-1 subunits).
Boundary reactions, cytoplasm, leaves the system: Ubiquinol-8; teichuronic acid (GlcA + GalNac, 45 repeating unit).
Boundary reactions, extracellular, both ways: 1,2-Diacyl-sn-glycerol (dioctadecanoyl, n-C18:0); Tyr-194 of apo-glycogenin protein (primer for glycogen synthesis); Acetate; Acetoacetate; Acetaldehyde; N-acetyl-D-glucosamine; Adenosylcobalamin; L-alanine; D-Alanyl-D-alanine; L-alanyl-L-aspartate; L-alanyl-L-glutamine; L-alanyl-L-glutamate; L-alanylglycine; L-alanyl-L-histidine; L-alanyl-L-leucine; L-alanyl-L-threonine; Allantoin; S-Adenosyl-L-methionine; L-arabinose; Arbutin; L-arginine; L-aspartate; (R)-3-hydroxybutyrate; Biotin; Butyrate; calcium(2+); Cob(I)alamin; Cob(II)alamin; Cadmium; L-cysteinylglycine; Citrate; Chloride; Carbon dioxide; Co2+; chromate; cytosine; Cu2+; Ethanolamine; Ethanol; Fe2+; Fe3+; Folate; Formate; D-Fructose; Fumarate; D-Galactose; galactitol; D-Glucosamine; D-glucose; D-gluconate; L-glutamine; L-glutamate; Glycyl-L-asparagine; Glycyl-L-aspartate; Glycerol 3-phosphate; Gly-Cys; Glycyl-L-glutamine; Glycyl-L-glutamate; glycogen, structure 2 (glycogenin-1,6-{7[1,4-Glc], 4[1,4-Glc]}); glycogen, structure 4 (glycogenin-1,6-{2[1,4-Glc], [1,4-Glc]}); glycogen, structure 5 (glycogenin-2[1,4-Glc]); Glycylleucine; Glycyl-L-methionine; Glycylphenylalanine; Glycylproline; Glycyl-L-tyrosine; proton; Water; Hg2+; L-isoleucine; Indole; Chicory inulin; potassium; L-lactate; L-leucine; Maltose; D-Mannose; Melibiose; D-Methionine; L-methionine; L-methionyl-L-alanine; L-methionine-R-sulfoxide; L-Methionine Sulfoxide; magnesium; Mn2+; D-Mannitol; Sodium; Nicotinate; Ammonium; nickel; Nitrate; O2; octadecanoate (n-C18:0); Lead; L-phenylalanine; Protoheme; hydrogenphosphate; (R)-Pantothenate; Diphosphate; L-proline; Putrescine; Pyridoxal; Raffinose; D-ribose; Riboflavin; Salicin; D-glucitol; sulfate; Spermidine; L-Sorbose; starch, structure 1 (1,6-{7[1,4-Glc], 4[1,4-Glc]}); starch, structure 2 (1,6-{2[1,4-Glc], [1,4-Glc]}); Succinate; Sucrose; D-tagatose; Taurine; Thiamin; Trehalose; L-tryptophan; uracil; L-valine; Xanthine; aldehydo-D-xylose; xylitol; Zinc.